Glycolysis in Tranquillimonas alkanivorans

Class: Carbohydrate degradation. Proteins placed by automatic annotation (unreviewed entries).

Sub-pathway: D-glyceraldehyde 3-phosphate and glycerone phosphate from D-glucose
Step 2 of 4: glucose-6-phosphate isomerase (EC 5.3.1.9). Genes: pgi (SAMN04488047_104160, A0A1I5NZM1)
  alpha-D-glucose 6-phosphate = beta-D-fructose 6-phosphate [RHEA:11816]

Sub-pathway: D-glyceraldehyde 3-phosphate from glycerone phosphate
Step 1 of 1: triose-phosphate isomerase (EC 5.3.1.1). Genes: tpiA (SAMN04488047_102325, A0A1I5MLP7)
  D-glyceraldehyde 3-phosphate = dihydroxyacetone phosphate [RHEA:18585]

Sub-pathway: pyruvate from D-glyceraldehyde 3-phosphate
Step 2 of 5: phosphoglycerate kinase (EC 2.7.2.3). Genes: pgk (SAMN04488047_102269, A0A1I5MJ14)
  (2R)-3-phosphoglycerate + ATP = (2R)-3-phospho-glyceroyl phosphate + ADP [RHEA:14801]
Step 3 of 5: phosphoglycerate mutase (2,3-diphosphoglycerate-dependent) (EC 5.4.2.11); phosphoglycerate mutase (2,3-diphosphoglycerate-independent) (EC 5.4.2.12). Genes: gpmI (SAMN04488047_10555, A0A1I5PDY9)
  (2R)-2-phosphoglycerate = (2R)-3-phosphoglycerate [RHEA:15901]
Step 4 of 5: phosphopyruvate hydratase (EC 4.2.1.11). Genes: eno (SAMN04488047_104164, A0A1I5NZQ6)
  (2R)-2-phosphoglycerate = phosphoenolpyruvate + H2O [RHEA:10164]
Step 5 of 5: pyruvate kinase (EC 2.7.1.40). Genes: SAMN04488047_101306 (A0A1I5KTV1)
  pyruvate + ATP = phosphoenolpyruvate + ADP + H(+) [RHEA:18157]
